L-methionine biosynthesis via salvage pathway in Granulicella tundricola MP5ACTX9

Class: Amino-acid biosynthesis. Proteins placed by automatic annotation (unreviewed entries).

Sub-pathway: S-methyl-5-thio-alpha-D-ribose 1-phosphate from S-methyl-5'-thioadenosine (phosphorylase route)
Step 1 of 1: S-methyl-5'-thioadenosine phosphorylase (EC 2.4.2.28). Genes: mtnP (AciX9_2822, E8WYD9)
  S-methyl-5'-thioadenosine + phosphate = 5-(methylsulfanyl)-alpha-D-ribose 1-phosphate + adenine [RHEA:11852]

Sub-pathway: L-methionine from S-methyl-5-thio-alpha-D-ribose 1-phosphate
Step 1 of 6: S-methyl-5-thioribose-1-phosphate isomerase (EC 5.3.1.23). Genes: mtnA (AciX9_1259, E8X557)
  5-(methylsulfanyl)-alpha-D-ribose 1-phosphate = 5-(methylsulfanyl)-D-ribulose 1-phosphate [RHEA:19989]
